Amino acid metabolism > degradation > gamma-aminobutyrate (GABA) > gamma-hydroxybutyrate formation
Triticum dicoccoides, MapMan bin assignment (PLAZA 5.0)

Identifier: 4.2.2.3
Parent bin: Amino acid metabolism > degradation > gamma-aminobutyrate (GABA)
Child terms with annotated genes: Amino acid metabolism > degradation > gamma-aminobutyrate (GABA) > gamma-hydroxybutyrate formation > bifunctional gamma-hydroxybutyrate dehydrogenase and glyoxylate reductase (4)

Amino acid metabolism > degradation > gamma-aminobutyrate (GABA) > gamma-hydroxybutyrate formation > bifunctional gamma-hydroxybutyrate dehydrogenase and glyoxylate reductase (4):
LOC119268240, LOC119316268, TRIDC6AG020500, LOC119276133
